Thiamine biosynthesis in Candidatus Competibacteraceae bacterium

Genome GCA_016699715.1 (Gammaproteobacteria); 6 of 11 orthologous groups present.

- ThiD, Hydroxymethylpyrimidine/phosphomethylpyrimidine kinase (COG0351; EC 2.7.1.49;EC 2.7.4.7): IPM89_03580 (QQS55770.1, 264 aa)
  4-amino-5-hydroxymethyl-2-methylpyrimidine + ATP = 4-amino-2-methyl-5-(phosphooxymethyl)pyrimidine + ADP + H(+); 4-amino-2-methyl-5-(phosphooxymethyl)pyrimidine + ATP = 4-amino-2-methyl-5-(diphosphooxymethyl)pyrimidine + ADP
- ThiS, Sulfur carrier protein ThiS (COG2104): IPM89_01115 (QQS54504.1, 66 aa)
- ThiE, Thiamine monophosphate synthase (COG0352; EC 2.5.1.3): IPM89_01125 (QQS54505.1, 207 aa), IPM89_03575 (QQS54929.1, 209 aa)
  (1) 2-[(2R,5Z)-2-carboxy-4-methylthiazol-5(2H)-ylidene]ethyl phosphate + 4-amino-2-methyl-5-(diphosphooxymethyl)pyrimidine + 2 H(+) = thiamine phosphate + CO2 + diphosphate. (2) 2-(2-carboxy-4-methylthiazol-5-yl)ethyl phosphate + 4-amino-2-methyl-5-(diphosphooxymethyl)pyrimidine + 2 H(+) = thiamine phosphate + CO2 + diphosphate. (3) 4-methyl-5-(2-phosphooxyethyl)-thiazole + 4-amino-2-methyl-5-(diphosphooxymethyl)pyrimidine + H(+) = thiamine phosphate + diphosphate
- ThiG, Thiazole synthase ThiGH, ThiG subunit (COG2022; EC 2.8.1.10): IPM89_01120 (QQS55727.1, 259 aa)
  [ThiS sulfur-carrier protein]-C-terminal-Gly-aminoethanethioate + 2-iminoacetate + 1-deoxy-D-xylulose 5-phosphate = [ThiS sulfur-carrier protein]-C-terminal Gly-Gly + 2-[(2R,5Z)-2-carboxy-4-methylthiazol-5(2H)-ylidene]ethyl phosphate + 2 H2O + H(+)
- ThiL, Thiamine monophosphate kinase (COG0611; EC 2.7.4.16): IPM89_11315 (QQS53463.1, 324 aa)
  thiamine phosphate + ATP = thiamine diphosphate + ADP
- ThiM, Hydroxyethylthiazole kinase (COG2145; EC 2.7.1.50): IPM89_05670 (QQS55295.1, 270 aa)
  5-(2-hydroxyethyl)-4-methylthiazole + ATP = 4-methyl-5-(2-phosphooxyethyl)-thiazole + ADP + H(+)
Not found in this genome: ThiC (COG0422), ThiI (COG0301), ThiH (COG1060), ThiN (COG1564), ThiR (COG1992)
